Organism: Burkholderia dolosa. Proteins placed by automatic annotation (unreviewed entries).

Sub-pathway: FAD from FMN
Step 1 of 1: FAD synthase (EC 2.7.7.2); riboflavin kinase (EC 2.7.1.26). Genes: I6K02_03055 (A0A892I4L9)
  FMN + ATP + H(+) = FAD + diphosphate [RHEA:17237]
  riboflavin + ATP = FMN + ADP + H(+) [RHEA:14357]

Pathway: FAD biosynthesis (cofactor biosynthesis) in Burkholderia dolosa.
